EMBL GEMs Sunxiuqinia dokdonensis DH1: Lipopolysaccharide Biosynthesis / Recycling
Organism: Sunxiuqinia dokdonensis DH1
57 reactions and 22 genes.
The model file names no subsystems; reactions are grouped by the subsystem or pathway that their identifiers have in BiGG, VMH, KEGG or MetaCyc, so a group may be only a fragment of its pathway.

reaction | equation | compartment | EC | gene rule | PMID
3-deoxy -D-manno-octulosonic -acid 8-phosphate synthase | D-Arabinose 5-phosphate + H2O + Phosphoenolpyruvate -> 3-Deoxy-D-manno-octulosonate 8-phosphate + Phosphate | cytosol | 2.5.1.55 | WP_053186431.1 | -
3-deoxy-manno-octulosonate-8-phosphatase | H2O + 3-Deoxy-D-manno-octulosonate 8-phosphate -> 3-Deoxy-D-manno-2-octulosonate + Phosphate | cytosol | 3.1.3.45 | WP_053188307.1 | -
3-deoxy-manno-octulosonate cytidylyltransferase | CTP + 3-Deoxy-D-manno-2-octulosonate -> CMP-3-deoxy-D-manno-octulosonate + Diphosphate | cytosol | 2.7.7.38 | WP_053181717.1 | -
3-deoxy-D-manno-octulosonic acid transferase | CMP-3-deoxy-D-manno-octulosonate + 2,3,2'3'-Tetrakis(beta-hydroxymyristoyl)-D-glucosaminyl-1,6-beta-D-glucosamine 1,4'-bisphosphate -> CMP + H+ + KDO-lipid IV(A) | cytosol | 2.4.99.12 | WP_053178847.1 | -
3-deoxy-D-manno-octulosonic acid transferase | CMP-3-deoxy-D-manno-octulosonate + KDO-lipid IV(A) -> CMP + H+ + KDO(2)-lipid IV(A) | cytosol | 2.4.99.13 | WP_053178847.1 | -
Endotoxin Synthesis (lauroyl transferase) | Dodecanoyl-ACP (n-C12:0ACP) + KDO(2)-lipid IV(A) -> Acyl carrier protein + KDO(2)-lipid IV(A) with laurate | cytosol | 2.3.1.241 | WP_053186616.1 or WP_053186618.1 | -
UDP-N-acetylglucosamine acyltransferase | (R)-3-Hydroxytetradecanoyl-[acyl-carrier protein] + UDP-N-acetyl-D-glucosamine <-> Acyl carrier protein + UDP-3-O-(3-hydroxytetradecanoyl)-N-acetylglucosamine | cytosol | 2.3.1.129 | WP_053183623.1 | -
UDP-2-N-acetylglucose-2,3-diamine acyltransferase | (R)-3-Hydroxytetradecanoyl-[acyl-carrier protein] + UDP-2-N-acetylglucose-2,3-diamine <-> Acyl carrier protein + H+ + UDP-3-N-(3-hydroxytetradecanoyl)-2-N-acetylglucosediamine | cytosol | - | WP_053183623.1 | -
UDP-3-N-2-N-acetylglucosediamine deacetylase | H2O + UDP-3-N-(3-hydroxytetradecanoyl)-2-N-acetylglucosediamine -> Acetate + UDP-3-N-(3-hydroxytetradecanoyl)-glucose-2,3-diamine | cytosol | - | - | -
UDP-3-N-(3-hydroxymyristoyl)glucosediamine 2-N-acyltransferase | (R)-3-Hydroxytetradecanoyl-[acyl-carrier protein] + UDP-3-N-(3-hydroxytetradecanoyl)-glucose-2,3-diamine -> Acyl carrier protein + H+ + UDP-2,3-bis(3-hydroxytetradecanoyl)glucosediamine | cytosol | - | WP_053183619.1 | -
Lipid A disaccaride synthase (glucosediaminyl) | 2,3-Bis(3-hydroxytetradecanoyl)-beta-D-glucosediamine 1-phosphate + UDP-2,3-bis(3-hydroxytetradecanoyl)glucosediamine -> H+ + UDP + Lipid A Disaccharide (glucosediaminyl) | cytosol | - | WP_053182016.1 | -
Tetraacyldisaccharide 4'kinase (glucosediaminyl) | ATP + Lipid A Disaccharide (glucosediaminyl) -> ADP + H+ + 2,3,2'3'-Tetrakis(beta-hydroxymyristoyl)-D-glucosaminyl-1,6-beta-D-glucosediaminyl 1,4'-bisphosphate | cytosol | - | WP_053180333.1 | -
3-deoxy-D-manno-octulosonic acid transferase (glucosediaminyl) | CMP-3-deoxy-D-manno-octulosonate + 2,3,2'3'-Tetrakis(beta-hydroxymyristoyl)-D-glucosaminyl-1,6-beta-D-glucosediaminyl 1,4'-bisphosphate -> CMP + H+ + KDO-lipid IV(A) (glucosediaminyl) | cytosol | - | WP_053178847.1 | -
3-deoxy-D-manno-octulosonic acid transferase (glucosediaminyl) | CMP-3-deoxy-D-manno-octulosonate + KDO-lipid IV(A) (glucosediaminyl) -> CMP + H+ + KDO(2)-lipid IV(A) (glucosediaminyl) | cytosol | - | WP_053178847.1 | -
Endotoxin Synthesis (lauroyl transferase) (glucosediaminyl) | Dodecanoyl-ACP (n-C12:0ACP) + KDO(2)-lipid IV(A) (glucosediaminyl) -> Acyl carrier protein + KDO(2)-lipid IV(A) with laurate (glucosediaminyl) | cytosol | - | WP_053186616.1 | -
Endotoxin Synthesis (myristoyl transferase) (glucosediaminyl) | Myristoyl-ACP (n-C14:0ACP) + KDO(2)-lipid IV(A) with laurate (glucosediaminyl) -> Acyl carrier protein + KDO(2)-lipid (A) (glucosediaminyl) | cytosol | - | - | -
Heptosyltransferase I (LPS core synthesis) (glucosediaminyl) | ADP-L-glycero-D-manno-heptose + KDO(2)-lipid (A) (glucosediaminyl) -> ADP + H+ + Heptosyl-kdo2-lipidA (glucosediaminyl) | cytosol | - | WP_053178769.1 | -
Heptosyltransferase II (LPS core synthesis) (glucosediaminyl) | ADP-L-glycero-D-manno-heptose + Heptosyl-kdo2-lipidA (glucosediaminyl) -> ADP + H+ + Heptosyl-heptosyl-kdo2-lipidA (glucosediaminyl) | cytosol | - | WP_053178769.1 | -
Glucosyltransferase (LPS core synthesis) (glucosediamine) (glucosyl-(1->4Hep1)-heptosyl-(1->3)-heptosyl-(1->5)-kdo2-lipidA) | UDPglucose + Heptosyl-heptosyl-kdo2-lipidA (glucosediaminyl) -> H+ + UDP + Glucosyl-heptosyl-heptosyl-kdo2-lipidA (glucosediamine) | cytosol | - | - | -
Heptosyltransferase (LPS core synthesis) (glucosediamine) (heptosyl-(1->3Hep2)-glucosyl-(1->4Hep1)-heptosyl-(1->3)-heptosyl-(1->5)-kdo2-lipidA) | ADP-L-glycero-D-manno-heptose + Glucosyl-heptosyl-heptosyl-kdo2-lipidA (glucosediamine) -> ADP + H+ + Heptosyl-glucosyl-heptosyl-heptosyl-kdo2-lipidA (glucosediamine) | cytosol | - | - | -
Geobacter metallireucens modelified lipid A transport via ABC system (periplasm) | ATP [cytosol] + H2O [cytosol] + Heptosyl-glucosyl-heptosyl-heptosyl-kdo2-lipidA (glucosediamine) [cytosol] -> ADP [cytosol] + H+ [cytosol] + Phosphate [cytosol] + Heptosyl-glucosyl-heptosyl-heptosyl-kdo2-lipidA (glucosediamine) [periplasm] | several | - | WP_053181037.1 | -
4-amino-4-deoxy-L-arabinotransferase (LPS lipid A modification, periplasmic face of membrane)) | Undecaprenyl phosphate-4-amino-4-deoxy-L-arabinose + Heptosyl-glucosyl-heptosyl-heptosyl-kdo2-lipidA (glucosediamine) -> Undecaprenyl phosphate + 4-Amino-4-deoxy-L-arabinose modified core oligosaccharide lipid A (G. metallireducens, variant 2) | periplasm | - | WP_053179214.1 | -
G. metallireducens core lipid A transport via ABC system (periplasm to extracellular) | ATP [cytosol] + H2O [cytosol] + 4-Amino-4-deoxy-L-arabinose modified core oligosaccharide lipid A (G. metallireducens, variant 2) [periplasm] -> ADP [cytosol] + H+ [cytosol] + Phosphate [cytosol] + 4-Amino-4-deoxy-L-arabinose modified core oligosaccharide lipid A (G. metallireducens, variant 2) [extracellular space] | several | - | - | -
Undecaprenyl phosphate transport (cytoplasm to periplasm) | Undecaprenyl phosphate [periplasm] -> Undecaprenyl phosphate [cytosol] | several | - | - | -
Galactosyltransferase LPS O antigen biosynthesis | Undecaprenyl phosphate + UDPgalactose -> UMP + Undecaprenyl-diphosphate-galactose | cytosol | - | - | -
Rhamnosyl transferase LPS O antigen biosynthesis | DTDP-L-rhamnose + Undecaprenyl-diphosphate-galactose -> DTDP + H+ + Undecaprenyl-diphosphate-galactose-rhamnose | cytosol | - | - | -
Mannosyl transferase LPS O antigen biosynthesis | GDP-D-mannose + Undecaprenyl-diphosphate-galactose-rhamnose -> GDP + H+ + Undecaprenyl-diphosphate-galactose-rhamnose-mannose | cytosol | - | - | -
Abequosyl transferase LPS O antigen biosynthesis | Undecaprenyl-diphosphate-galactose-rhamnose-mannose + CDP-abequose -> CDP + H+ + Undecaprenyl diphosphate galactose-rhamnose-mannose-abequose | cytosol | - | - | -
UDP-N-2,N-3-di-(3-hydroxyacyl)glucosediamine pyrophosphatase | H2O + UDP-2,3-bis(3-hydroxytetradecanoyl)glucosediamine -> 2 H+ + UMP + 2,3-Bis(3-hydroxytetradecanoyl)-beta-D-glucosediamine 1-phosphate | cytosol | - | WP_053188447.1 | -
UDP-3-O-acetylglucosamine deacetylase | H2O + UDP-3-O-(3-hydroxytetradecanoyl)-N-acetylglucosamine -> Acetate + UDP-3-O-(3-hydroxytetradecanoyl)-D-glucosamine | cytosol | 3.5.1.108 | WP_053183621.1 | -
UDP-3-O-(3-hydroxymyristoyl)glucosamine acyltransferase | (R)-3-Hydroxytetradecanoyl-[acyl-carrier protein] + UDP-3-O-(3-hydroxytetradecanoyl)-D-glucosamine -> Acyl carrier protein + H+ + UDP-2,3-bis(3-hydroxytetradecanoyl)glucosamine | cytosol | 2.3.1.191 | WP_053183619.1 | -
Lipid A disaccaride synthase | 2,3-Bis(3-hydroxytetradecanoyl)-beta-D-glucosaminyl 1-phosphate + UDP-2,3-bis(3-hydroxytetradecanoyl)glucosamine -> H+ + Lipid A Disaccharide + UDP | cytosol | 2.4.1.182 | WP_053182016.1 | -
Tetraacyldisaccharide 4'kinase | ATP + Lipid A Disaccharide -> ADP + H+ + 2,3,2'3'-Tetrakis(beta-hydroxymyristoyl)-D-glucosaminyl-1,6-beta-D-glucosamine 1,4'-bisphosphate | cytosol | 2.7.1.130 | WP_053180333.1 | -
UDP-sugar hydrolase | H2O + UDP-2,3-bis(3-hydroxytetradecanoyl)glucosamine -> 2 H+ + 2,3-Bis(3-hydroxytetradecanoyl)-beta-D-glucosaminyl 1-phosphate + UMP | cytosol | 3.6.1.54 | WP_053188447.1 | -
Endotoxin Synthesis (myristoyl transferase) | KDO(2)-lipid IV(A) with laurate + Myristoyl-ACP (n-C14:0ACP) -> Acyl carrier protein + KDO(2)-lipid (A) | cytosol | 2.3.1.243 | - | -
Heptosyltransferase I (LPS core synthesis) | ADP-L-glycero-D-manno-heptose + KDO(2)-lipid (A) -> ADP + H+ + Heptosyl-kdo2-lipidA | cytosol | 2.4 | WP_053178769.1 | -
Heptosyltransferase II (LPS core synthesis) | ADP-L-glycero-D-manno-heptose + Heptosyl-kdo2-lipidA -> ADP + H+ + Heptosyl-heptosyl-kdo2-lipidA | cytosol | 2 | WP_053178769.1 | -
Glucosyltransferase (LPS core synthesis) (glucosyl-(1->4Hep1)-heptosyl-(1->3)-heptosyl-(1->5)-kdo2-lipidA) | Heptosyl-heptosyl-kdo2-lipidA + UDPglucose -> H+ + UDP + Glucosyl-heptosyl-heptosyl-kdo2-lipidA | cytosol | - | - | -
Heptosyltransferase (LPS core synthesis) (heptosyl-(1->3Hep2)-glucosyl-(1->4Hep1)-heptosyl-(1->3)-heptosyl-(1->5)-kdo2-lipidA) | ADP-L-glycero-D-manno-heptose + Glucosyl-heptosyl-heptosyl-kdo2-lipidA -> ADP + H+ + Heptosyl-glucosyl-heptosyl-heptosyl-kdo2-lipidA | cytosol | - | - | -
Geobacter metallireucens modelified lipid A transport via ABC system (periplasm) | ATP [cytosol] + H2O [cytosol] + Heptosyl-glucosyl-heptosyl-heptosyl-kdo2-lipidA [cytosol] -> ADP [cytosol] + H+ [cytosol] + Phosphate [cytosol] + Heptosyl-glucosyl-heptosyl-heptosyl-kdo2-lipidA [periplasm] | several | - | WP_053181037.1 | -
4-amino-4-deoxy-L-arabinotransferase (LPS lipid A modification, periplasmic face of membrane)) | Undecaprenyl phosphate-4-amino-4-deoxy-L-arabinose + Heptosyl-glucosyl-heptosyl-heptosyl-kdo2-lipidA -> Undecaprenyl phosphate + 4-Amino-4-deoxy-L-arabinose modified core oligosaccharide lipid A (G. metallireducens, variant 1) | periplasm | - | WP_053179214.1 | -
G. metallireducens core lipid A transport via ABC system (periplasm to extracellular) | ATP [cytosol] + H2O [cytosol] + 4-Amino-4-deoxy-L-arabinose modified core oligosaccharide lipid A (G. metallireducens, variant 1) [periplasm] -> ADP [cytosol] + H+ [cytosol] + Phosphate [cytosol] + 4-Amino-4-deoxy-L-arabinose modified core oligosaccharide lipid A (G. metallireducens, variant 1) [extracellular space] | several | - | - | -
Lipid A transport via ABC system (periplasm) | ATP [cytosol] + H2O [cytosol] + KDO(2)-lipid (A) [cytosol] -> ADP [cytosol] + H+ [cytosol] + Phosphate [cytosol] + KDO(2)-lipid (A) [periplasm] | several | - | WP_053181037.1 or WP_053186998.1 | -
Lipid A transport via vector (periplasm to extracellular) | KDO(2)-lipid (A) [periplasm] -> KDO(2)-lipid (A) [extracellular space] | several | - | - | -
Phosphoethanolamine transferase (c-C16:1) | KDO(2)-lipid (A) + Phosphatidylethanolamine (dihexadec-9enoyl, n-C16:1) -> 1,2-Diacyl-sn-glycerol (dihexadec-9-enoyl, n-C16:1) + Phosphoethanolamine KDO(2)-lipid (A) | periplasm | - | - | -
Phosphoethanolamine lipid A transport via vector (periplasm to extracellular) | Phosphoethanolamine KDO(2)-lipid (A) [periplasm] -> Phosphoethanolamine KDO(2)-lipid (A) [extracellular space] | several | - | - | -
Phosphoethanolamine transferase (c-C16:1) | KDO(2)-lipid (A) + Phosphatidylethanolamine (dioctadec-11-enoyl, n-C18:1) -> 1,2-Diacyl-sn-glycerol (dioctadec-11-enoyl, n-C18:1) + Phosphoethanolamine KDO(2)-lipid (A) | periplasm | - | - | -
Sedoheptulose 7-phosphate isomerase | Sedoheptulose 7-phosphate -> D-Glycero-D-manno-heptose 7-phosphate | cytosol | 5.3.1.28 | - | -
D-glycero-D-manno-heptose 7-phosphate kinase | ATP + D-Glycero-D-manno-heptose 7-phosphate -> ADP + D-Glycero-D-manno-heptose 1,7-bisphosphate + H+ | cytosol | - | WP_053188314.1 or WP_082326331.1 | -
D-glycero-D-manno-heptose 1,7-bisphosphate phosphatase | D-Glycero-D-manno-heptose 1,7-bisphosphate + H2O -> D-Glycero-D-manno-heptose 1-phosphate + Phosphate | cytosol | - | - | -
D-glycero-D-manno-hepose 1-phosphate adenyltransferase | ATP + D-Glycero-D-manno-heptose 1-phosphate + H+ -> ADP-D-glycero-D-manno-heptose + Diphosphate | cytosol | 2.7.7.70 | WP_053188314.1 or WP_082326331.1 | -
ADP-D-glycero-D-manno-heptose epimerase | ADP-D-glycero-D-manno-heptose -> ADP-L-glycero-D-manno-heptose | cytosol | 5.1.3.20 | WP_053187820.1 | -
UDP-N-acetylglucosamine 3-dehydrogenase, NAD-dependent | NAD+ + UDP-N-acetyl-D-glucosamine <-> H+ + NADH + UDP-2-acetamido-2-deoxy-alpha-D-ribo-hexopyranos-3-ulose | cytosol | - | WP_053179665.1 | -
UDP-2-acetamido-2-deoxy-alpha-D-ribo-hexopyranos-3-ulose 3-aminotransferase | L-Glutamate + UDP-2-acetamido-2-deoxy-alpha-D-ribo-hexopyranos-3-ulose <-> 2-Oxoglutarate + UDP-2-N-acetylglucose-2,3-diamine | cytosol | - | WP_082326502.1 | -
UDP-4''-ketopentose:UDP-4-amino-4-deoxy-L-arabinose aminotransferase | L-Glutamate + UDP-4-keto-pyranose <-> 2-Oxoglutarate + Uridine 5''-diphospho-{beta}-4-deoxy-4-amino-L-arabinose | cytosol | 2.6.1.87 | WP_053187121.1 | -
UDP-glucuronate C-4'' decarboxylase | NAD+ + UDP-D-glucuronate -> CO2 + NADH + UDP-4-keto-pyranose | cytosol | 1.1.1.305 | - | -
Transport (cytoplasm to periplasm) | Undecaprenyl phosphate-4-amino-4-deoxy-L-arabinose [cytosol] -> Undecaprenyl phosphate-4-amino-4-deoxy-L-arabinose [periplasm] | several | - | - | -